One subsystem of EMBL GEMs Nocardia paucivorans NBRC 100373, a genome-scale metabolic model of Nocardia paucivorans NBRC 100373: 69 reactions and 71 genes.
The model file names no subsystems; reactions are grouped by the subsystem or pathway that their identifiers have in BiGG, VMH, KEGG or MetaCyc, so a group may be only a fragment of its pathway.

1. 3-hydroxycinnamate hydroxylase, EC 1.14.13.127
   3-hydroxycinnamic acid + H+ + NADH + O2 -> 2,3-dihydroxicinnamic acid + H2O + NAD+  (cytosol)
   Genes: WP_040792670.1

2. 2,3-dihydroxycinnamate 1,2-dioxygenase, EC 1.13.11.16
   2,3-dihydroxicinnamic acid + O2 -> H+ + 2-hydroxy-6-ketononatrienedioate  (cytosol)

3. 2-hydroxy-6-ketononotrienedioate hydrolase, EC 3.7.1.14
   H2O + 2-hydroxy-6-ketononatrienedioate -> Fumarate + H+ + 2-Oxopent-4-enoate  (cytosol)
   Genes: WP_040788295.1

4. 2-oxopent-4-enoate hydratase, EC 4.2.1.80
   H2O + 2-Oxopent-4-enoate -> 4-Hydroxy-2-oxopentanoate  (cytosol)
   Genes: WP_040788219.1 or WP_083874377.1

5. 4-hydroxy-2-oxopentanoate aldolase, EC 4.1.3.39
   4-Hydroxy-2-oxopentanoate -> Acetaldehyde + Pyruvate  (cytosol)
   Genes: WP_040788222.1 or WP_040790853.1

6. Aldehyde dehydrogenase (acetaldehyde, NAD), EC 1.2.1.5
   Acetaldehyde + H2O + NAD+ -> Acetate + 2 H+ + NADH  (cytosol)
   Genes: WP_040792028.1 or WP_051133319.1 or WP_083873990.1 or (WP_040791809.1 and WP_083873990.1)

7. Aldehyde dehydrogenase (acetaldehyde, NADP), EC 1.2.1.5
   Acetaldehyde + H2O + NADP+ -> Acetate + 2 H+ + NADPH  (cytosol)
   Genes: WP_040792028.1

8. 3-(3-hydroxy-phenyl)propionate hydroxylase, EC 1.14.13.127
   3-(3-hydroxy-phenyl)propionate + H+ + NADH + O2 -> 3-(2,3-Dihydroxyphenyl)propanoate + H2O + NAD+  (cytosol)
   Genes: WP_040792670.1

9. 2,3-dihydroxypheylpropionate 1,2-dioxygenase, EC 1.13.11.16
   3-(2,3-Dihydroxyphenyl)propanoate + O2 -> H+ + 2-Hydroxy-6-oxonona-2,4-diene-1,9-dioate  (cytosol)

10. 2-hydroxy-6-ketonona-2,4-dienedioic acid hydrolase, EC 3.7.1.14
   H2O + 2-Hydroxy-6-oxonona-2,4-diene-1,9-dioate -> H+ + 2-Oxopent-4-enoate + Succinate  (cytosol)
   Genes: WP_040788295.1

11. 5-dehydro-D-gluconate reductase, EC 1.1.1.69
   5-Dehydro-D-gluconate + H+ + NADPH <-> D-Gluconate + NADP+  (cytosol)
   Genes: WP_051132776.1 or WP_085995100.1

12. Gluconokinase, EC 2.7.1.12
   ATP + D-Gluconate -> 6-Phospho-D-gluconate + ADP + H+  (cytosol)
   Genes: WP_040790434.1

13. N-acetylmuramate 6-phosphate hydrolase, EC 4.2.1.126
   N-acetylmuramate 6-phosphate + H2O -> N-Acetyl-D-glucosamine 6-phosphate + D-Lactate  (cytosol)

14. Alcohol dehydrogenase (methanol), EC 1.1.1.244
   Methanol + NAD+ <-> Formaldehyde + H+ + NADH  (cytosol)

15. Alcohol dehydrogenase (glycerol), EC 1.1.1.72
   D-Glyceraldehyde + H+ + NADH <-> Glycerol + NAD+  (cytosol)
   Genes: WP_040791233.1

16. Glycerol kinase, EC 2.7.1.30
   ATP + Glycerol -> ADP + Glycerol 3-phosphate + H+  (cytosol)
   Genes: WP_040788745.1

17. Aldehyde dehydrogenase (phenylacetaldehyde, NAD), EC 1.2.1.5
   H2O + NAD+ + Phenylacetaldehyde <-> 2 H+ + NADH + Phenylacetic acid  (cytosol)

18. Phenylacetate-CoA ligase, EC 6.2.1.30
   ATP + CoA + Phenylacetic acid -> AMP + Phenylacetyl-CoA + Diphosphate  (cytosol)

19. Ring 1,2-phenylacetyl-CoA epoxidase (NADPH)
   H+ + NADPH + O2 + Phenylacetyl-CoA -> H2O + NADP+ + Ring 1,2-epoxyphenylacetyl-CoA  (cytosol)

20. Ring 1,2-epoxyphenylacetyl-CoA isomerase (oxepin-CoA forming)
   Ring 1,2-epoxyphenylacetyl-CoA <-> 2-oxepin-2(3H)-ylideneacetyl-CoA  (cytosol)
   Genes: WP_040788195.1 or WP_040789149.1 or WP_040790805.1

21. Oxepin-CoA hydrolase/ 3-oxo-5,6-dehydrosuberyl-CoA semialdehyde dehydrogenase (NADP+)
   2-oxepin-2(3H)-ylideneacetyl-CoA + 2 H2O + NADP+ -> 3-oxo-5,6-dehydrosuberyl-CoA + 2 H+ + NADPH  (cytosol)
   Genes: WP_040792302.1

22. 3-oxo-5,6-dehydrosuberyl-CoA thiolase, EC 2.3.1.223
   3-oxo-5,6-dehydrosuberyl-CoA + CoA -> 2,3-dehydroadipyl-CoA + Acetyl-CoA  (cytosol)
   Genes: (WP_040788195.1 and WP_040791754.1) or (WP_040789149.1 and WP_040791754.1) or (WP_040790805.1 and WP_040791754.1)

23. 2,3-dehydroadipyl-CoA hydratase, EC 4.2.1.17
   2,3-dehydroadipyl-CoA + H2O <-> (3S)-3-Hydroxyadipyl-CoA  (cytosol)
   Genes: WP_040791753.1 or WP_040793716.1

24. 3-hydroxyadipyl-CoA dehydrogenase (NAD+), EC 1.1.1.35
   (3S)-3-Hydroxyadipyl-CoA + NAD+ <-> H+ + NADH + 3-Oxoadipyl-CoA  (cytosol)
   Genes: WP_085995218.1

25. Aldehyde dehydrogenase (propanal, NADP)
   H2O + NADP+ + Propanal -> 2 H+ + NADPH + Propionate (n-C3:0)  (cytosol)
   Genes: WP_040792028.1

26. Acetate-CoA ligase (ADP-forming), EC 6.2.1.13
   ATP + CoA + Propionate (n-C3:0) -> ADP + Phosphate + Propanoyl-CoA  (cytosol)
   Genes: WP_040792657.1

27. Aldehyde dehydrogenase (butanal, NAD)
   Butanal + H2O + NAD+ -> Butyrate (n-C4:0) + 2 H+ + NADH  (cytosol)
   Genes: WP_051133319.1

28. Allantoate amidohydrolase, EC 3.5.3.9
   Allantoate + 2 H+ + 2 H2O -> CO2 + 2 Ammonium + (-)-Ureidoglycolate  (cytosol)

29. L-fucose isomerase, EC 5.3.1.3
   D Arabinose <-> D-Ribulose  (cytosol)
   Genes: WP_083874335.1

30. Arginine deiminase, EC 3.5.3.6
   L-Arginine + H2O -> L-Citrulline + Ammonium  (cytosol)
   Genes: WP_083874609.1

31. 6-phospho-beta-glucosidase
   H2O + 6pgg c -> D-Glucose 6-phosphate + D-Glucose  (cytosol)
   Genes: WP_040792460.1

32. Phosphoglucomutase, EC 5.4.2.5
   D-Glucose 1-phosphate <-> D-Glucose 6-phosphate  (cytosol)
   Genes: WP_040790994.1 or WP_040791657.1

33. Alpha,alpha-trehalose-phosphate synthase (UDP-forming), EC 2.4.1.15
   D-Glucose 6-phosphate + UDPglucose -> H+ + Alpha,alpha'-Trehalose 6-phosphate + UDP  (cytosol)
   Genes: WP_051132782.1

34. Trehalose-phosphatase, EC 3.1.3.12
   H2O + Alpha,alpha'-Trehalose 6-phosphate -> Phosphate + Trehalose  (cytosol)
   Genes: WP_040788199.1 or (WP_040788199.1 and WP_040793481.1)

35. Alpha,alpha-trehalase, EC 3.2.1.28
   H2O + Trehalose -> 2 D-Glucose  (cytosol)

36. Xylose isomerase, EC 5.3.1.5
   D-Glucose <-> D-Fructose  (cytosol)

37. 3,5-cyclic-nucleotide phosphodiesterase
   H2O + Cyclic diguanosine monophosphate -> H+ + 5-Phosphoguanylyl(3->5)guanosine  (cytosol)
   Genes: WP_040790576.1 or WP_051133320.1 or WP_051133404.1 or WP_085995106.1

38. Deoxyribokinase, EC 2.7.1.15
   ATP + Deoxyribose -> 2-Deoxy-D-ribose 5-phosphate + ADP + H+  (cytosol)
   Genes: WP_040792388.1

39. Deoxyribose-phosphate aldolase, EC 4.1.2.4
   2-Deoxy-D-ribose 5-phosphate -> Acetaldehyde + Glyceraldehyde 3-phosphate  (cytosol)
   Genes: WP_051133536.1

40. D(-)-tartrate dehydratase, EC 4.2.1.81
   D-tartrate -> H2O + Oxaloacetate  (cytosol)
   Genes: WP_040790999.1

41. Formyl-CoA Transferase, EC 2.8.3.16
   Formyl-CoA + Oxalate <-> Formate + Oxalyl-CoA  (cytosol)
   Genes: WP_040793505.1

42. Fructose-1-phosphate kinase, EC 2.7.1.56
   ATP + D-Fructose 1-phosphate -> ADP + D-Fructose 1,6-bisphosphate + H+  (cytosol)
   Genes: WP_040792946.1

43. B-galactosidase, EC 3.2.1.23
   H2O + Lactose -> D-Galactose + D-Glucose  (cytosol)
   Genes: WP_051133695.1

44. Galactokinase, EC 2.7.1.6
   ATP + D-Galactose <-> ADP + Alpha-D-Galactose 1-phosphate + H+  (cytosol)
   Genes: WP_051133312.1

45. UDPglucose--hexose-1-phosphate uridylyltransferase, EC 2.7.7.12
   Alpha-D-Galactose 1-phosphate + UDPglucose <-> D-Glucose 1-phosphate + UDPgalactose  (cytosol)

46. Maltodextrin phosphorylase (maltopentaose), EC 2.4.1.1
   Maltopentaose + Phosphate <-> D-Glucose 1-phosphate + Maltotetraose  (cytosol)

47. Maltodextrin glucosidase (maltotetraose)
   H2O + Maltotetraose -> D-Glucose + Maltotriose  (cytosol)
   Genes: WP_040788973.1

48. Amylomaltase (maltotriose), EC 2.4.1.25
   Maltose + Maltotriose -> D-Glucose + Maltotetraose  (cytosol)

49. Maltodextrin glucosidase (maltotriose), EC 3.2.1.20
   H2O + Maltotriose -> D-Glucose + Maltose  (cytosol)
   Genes: WP_040788973.1

50. Amylomaltase (maltopentaose), EC 2.4.1.25
   Maltose + Maltopentaose -> D-Glucose + Maltohexaose  (cytosol)

51. Amylomaltase (maltohexaose), EC 2.4.1.25
   Maltose + Maltohexaose -> D-Glucose + Maltoheptaose  (cytosol)

52. UDPglucose 4-epimerase, EC 5.1.3.2
   UDPglucose <-> UDPgalactose  (cytosol)
   Genes: WP_040789272.1 or WP_040790484.1 or WP_040791081.1 or WP_040791152.1 or WP_040792571.1 or WP_040792811.1

53. Lactaldehyde dehydrogenase, EC 1.2.1.22
   H2O + L-Lactaldehyde + NAD+ -> 2 H+ + L-Lactate + NADH  (cytosol)
   Genes: WP_040789719.1 or WP_040790756.1 or WP_040791233.1 or WP_040792028.1 or WP_051133319.1

54. Lacaldehyde reductase (S-propane-1,2-diol forming), EC 1.1.1.77
   H+ + L-Lactaldehyde + NADH <-> (S)-Propane-1,2-diol + NAD+  (cytosol)
   Genes: WP_051133319.1

55. Malate decarboxylating oxidoreductase (decarboxylating), EC 1.1.1.83
   D-Malate + NAD+ -> CO2 + NADH + Pyruvate  (cytosol)
   Genes: WP_051133691.1

56. Methylmalonyl-CoA mutase, EC 5.4.99.2
   Succinyl-CoA -> (R)-Methylmalonyl-CoA  (cytosol)
   Genes: WP_040790553.1 and WP_040790554.1

57. Methylmalonyl-CoA epimerase, EC 5.1.99.1
   (R)-Methylmalonyl-CoA <-> (S)-Methylmalonyl-CoA  (cytosol)
   Genes: WP_040788965.1 or WP_040792900.1

58. Phosphoglycolate phosphatase, EC 3.1.3.18
   2-Phosphoglycolate + H2O -> Glycolate + Phosphate  (cytosol)
   Genes: WP_040793729.1

59. Glycolate oxidase
   Glycolate + Ubiquinone-8 -> Glyoxylate + Ubiquinol-8  (cytosol)
   Genes: WP_040788766.1

60. Glycolate oxidase
   Glycolate + Menaquinone 8 -> Glyoxylate + Menaquinol 8  (cytosol)
   Genes: WP_040788766.1

61. Glycolate oxidase
   2-Demethylmenaquinone 8 + Glycolate -> 2-Demethylmenaquinol 8 + Glyoxylate  (cytosol)
   Genes: WP_040788766.1

62. Phosphomannomutase, EC 5.4.2.8
   D-Mannose 1-phosphate <-> D-Mannose 6-phosphate  (cytosol)
   Genes: WP_040791784.1 or WP_040792079.1 or WP_083873986.1

63. Mannose-6-phosphate isomerase, EC 5.3.1.8
   D-Mannose 6-phosphate <-> D-Fructose 6-phosphate  (cytosol)
   Genes: WP_040791786.1 or WP_083874397.1

64. Mannose 6-phosphate phosphatase
   H2O + D-Mannose 6-phosphate -> D-Mannose + Phosphate  (cytosol)
   Genes: WP_040790375.1

65. Hexokinase (D-mannose:ATP), EC 2.7.1.7
   ATP + D-Mannose -> ADP + H+ + D-Mannose 6-phosphate  (cytosol)

66. Ribokinase, EC 2.7.1.15
   ATP + D-Ribose -> ADP + H+ + Alpha-D-Ribose 5-phosphate  (cytosol)
   Genes: WP_040789553.1 or WP_040792388.1 or WP_040792565.1

67. Taurine dioxygenase, EC 1.14.11.17
   2-Oxoglutarate + O2 + Taurine -> Aminoacetaldehyde + CO2 + H+ + Sulfite + Succinate  (cytosol)
   Genes: WP_040791901.1 or WP_083874674.1

68. Tartronate semialdehyde reductase, EC 1.1.1.60
   2-Hydroxy-3-oxopropanoate + H+ + NADH <-> (R)-Glycerate + NAD+  (cytosol)
   Genes: WP_040791811.1 or WP_040793017.1

69. 3-methyl-2-oxopentanoate dehydrogenase (ferredoxin)
   (S)-3-Methyl-2-oxopentanoate + CoA + Ferredoxin (oxidized form 4:2) <-> CO2 + H+ + 2-Methylbutanoyl-CoA + Ferredoxin (reduced form 4:2)  (cytosol)

Genes: WP_040792670.1, WP_051132776.1, WP_085995100.1, WP_040792657.1, WP_040791233.1, WP_040792028.1, WP_051133319.1, WP_083873990.1, WP_040791809.1, WP_083874335.1, WP_083874609.1, WP_040792460.1, WP_040790576.1, WP_051133320.1, WP_051133404.1, WP_085995106.1, WP_040791753.1, WP_040793716.1, WP_040792388.1, WP_051133536.1, WP_040790999.1, WP_040793505.1, WP_040792946.1, WP_051133312.1, WP_040788766.1, WP_040788745.1, WP_040790434.1, WP_085995218.1, WP_040788295.1, WP_040788222.1, WP_040790853.1, WP_051133695.1, WP_040789719.1, WP_040790756.1, WP_051133691.1, WP_040791786.1, WP_083874397.1, WP_040788973.1, WP_040788965.1, WP_040792900.1, WP_040790553.1, WP_040790554.1, WP_040790375.1, WP_040788219.1, WP_083874377.1, WP_040792302.1, WP_040788195.1, WP_040791754.1, WP_040789149.1, WP_040790805.1, WP_040793729.1, WP_040790994.1, WP_040791657.1, WP_040791784.1, WP_040792079.1, WP_083873986.1, WP_040789553.1, WP_040792565.1, WP_040791901.1, WP_083874674.1, WP_040788199.1, WP_040793481.1, WP_051132782.1, WP_040791811.1, WP_040793017.1, WP_040789272.1, WP_040790484.1, WP_040791081.1, WP_040791152.1, WP_040792571.1, WP_040792811.1

Subsystem: Alternate Carbon Metabolism